# Tyrosine metabolism - Calonectris borealis (Cory's shearwater)
KEGG pathway cbor00350
Organism: Calonectris borealis (Cory's shearwater) (Eukaryotes > Animals > Birds > other Neoaves)
The steps and any description are KEGG's general ones. This genome's genes are matched to them by orthology.
Only part of this genome's gene assignments is listed here.
Class: Metabolism > Amino acid metabolism

Tyrosine degradation, tyrosine => homogentisate (module M00044, complete in this genome):
1) L-Tyrosine => 3-(4-Hydroxyphenyl)pyruvate. L-Tyrosine + 2-Oxoglutarate <=> 3-(4-Hydroxyphenyl)pyruvate + L-Glutamate (R00734, EC 2.6.1.1, 2.6.1.5). Catalysed by tyrosine aminotransferase: TAT (142087453); aspartate aminotransferase, cytoplasmic: GOT1 (142084299); aspartate aminotransferase, mitochondrial: GOT2 (142087122). Alternatively: L-Tyrosine + H2O + Oxygen <=> 3-(4-Hydroxyphenyl)pyruvate + Ammonia + Hydrogen peroxide (R00729, EC 1.4.3.2). Catalysed by L-amino-acid oxidase: IL4I1 (142074163).
2) 3-(4-Hydroxyphenyl)pyruvate => Homogentisate. 3-(4-Hydroxyphenyl)pyruvate + Oxygen <=> Homogentisate + CO2 (R02521, EC 1.13.11.27). Catalysed by 4-hydroxyphenylpyruvate dioxygenase: HPD (142090194).
3) Homogentisate => 4-Maleylacetoacetate. Homogentisate + Oxygen <=> 4-Maleylacetoacetate (R02519, EC 1.13.11.5). Catalysed by homogentisate 1,2-dioxygenase: HGD (142089657).
4) 4-Maleylacetoacetate <=> 4-Fumarylacetoacetate (R03181, EC 5.2.1.2). Catalysed by maleylacetoacetate isomerase: GSTZ1 (142082846).
5) 4-Fumarylacetoacetate => Acetoacetate + Fumarate. Acetoacetate + Fumarate <=> 4-Fumarylacetoacetate + H2O (R01364, EC 3.7.1.2). Catalysed by fumarylacetoacetase: FAH (142086655).

Catecholamine biosynthesis, tyrosine => dopamine => noradrenaline => adrenaline (module M00042, complete in this genome):
1) L-Tyrosine => 3,4-Dihydroxy-L-phenylalanine. L-Tyrosine + Oxygen <=> 3,4-Dihydroxy-L-phenylalanine + H2O (R00731, EC 1.14.18.1). Catalysed by tyrosinase: TYR (142078002). Alternatively: Tetrahydrobiopterin + L-Tyrosine + Oxygen <=> 3,4-Dihydroxy-L-phenylalanine + Dihydrobiopterin + H2O (R01815, EC 1.14.16.2). Catalysed by tyrosine 3-monooxygenase: 142078097, TH (142087962).
2) 3,4-Dihydroxy-L-phenylalanine => Dopamine. 3,4-Dihydroxy-L-phenylalanine <=> Dopamine + CO2 (R02080, EC 4.1.1.28). Catalysed by aromatic-L-amino-acid/L-tryptophan decarboxylase: DDC (142078987).
3) Dopamine => L-Noradrenaline. Dopamine + 2 Ascorbate + Oxygen <=> L-Noradrenaline + 2 Monodehydroascorbate + H2O (R02535, EC 1.14.17.1). Catalysed by dopamine beta-monooxygenase: DBH (142091573).
4) L-Noradrenaline => L-Adrenaline. S-Adenosyl-L-methionine + L-Noradrenaline <=> S-Adenosyl-L-homocysteine + L-Adrenaline (R02533, EC 2.1.1.28). Catalysed by phenylethanolamine N-methyltransferase: PNMT (142092142).

Thyroid hormone biosynthesis, tyrosine => triiodothyronine/thyroxine (module M00043, complete in this genome):
1) L-Tyrosine => 3-Iodo-L-tyrosine. Hydroiodic acid + 3-Iodo-L-tyrosine <=> Iodine + L-Tyrosine (R03539, EC 1.11.1.8). Catalysed by thyroid peroxidase: TPO (142081319).
2) 3-Iodo-L-tyrosine => 3,5-Diiodo-L-tyrosine. Hydroiodic acid + 3,5-Diiodo-L-tyrosine <=> 3-Iodo-L-tyrosine + Iodine (R03973, EC 1.11.1.8). Catalysed by thyroid peroxidase: TPO.
3) 3,5-Diiodo-L-tyrosine => Triiodothyronine. 3-Iodo-L-tyrosine + 3,5-Diiodo-L-tyrosine + Hydrogen peroxide <=> Triiodothyronine + Dehydroalanine + 2 H2O (R03953, EC 1.11.1.8). Catalysed by thyroid peroxidase: TPO.
4) From the product of step 2: 3,5-Diiodo-L-tyrosine => Thyroxine. 2 3,5-Diiodo-L-tyrosine + Hydrogen peroxide <=> Thyroxine + Dehydroalanine + 2 H2O (R03208, EC 1.11.1.8). Catalysed by thyroid peroxidase: TPO.

Further reactions:
- 3,4-Dihydroxyphenylacetaldehyde => 3,4-Dihydroxyphenylacetate. 3,4-Dihydroxyphenylacetaldehyde + NAD+ + H2O <=> 3,4-Dihydroxyphenylacetate + NADH + H+ (R03300, EC 1.2.1.5). Catalysed by aldehyde dehydrogenase (NAD(P)+): 142088309, 142088461.
- 3,4-Dihydroxyphenylacetate => Homovanillate. S-Adenosyl-L-methionine + 3,4-Dihydroxyphenylacetate <=> S-Adenosyl-L-homocysteine + Homovanillate (R03304, EC 2.1.1.6). Catalysed by catechol O-methyltransferase: TOMT (142077995), COMT (142090335).
- 3,4-Dihydroxyphenylacetaldehyde => 3,4-Dihydroxyphenylacetate. 3,4-Dihydroxyphenylacetaldehyde + NADP+ + H2O <=> 3,4-Dihydroxyphenylacetate + NADPH + H+ (R03302, EC 1.2.1.5). Catalysed by aldehyde dehydrogenase (NAD(P)+): 142088309, 142088461.
- L-Dopachrome <=> 5,6-Dihydroxyindole-2-carboxylate (R03673, EC 5.3.3.12). Catalysed by dopachrome tautomerase: DCT (142077684).
- 5,6-Dihydroxyindole-2-carboxylate => 5,6-Indolequinone-2-carboxylic acid. 2 5,6-Dihydroxyindole-2-carboxylate + Oxygen <=> 2 5,6-Indolequinone-2-carboxylic acid + 2 H2O (R08965, EC 1.14.18.-). Catalysed by tyrosinase-related protein 1: TYRP1 (142075296).
- 5,6-Dihydroxyindole => Indole-5,6-quinone. 2 5,6-Dihydroxyindole + Oxygen <=> 2 Indole-5,6-quinone + 2 H2O (R04884, EC 1.14.18.1). Catalysed by tyrosinase: TYR.
- L-Tyrosine => Tyramine. L-Tyrosine <=> Tyramine + CO2 (R00736, EC 4.1.1.28). Catalysed by aromatic-L-amino-acid/L-tryptophan decarboxylase: DDC.
- Tyramine => 4-Hydroxyphenylacetaldehyde. Tyramine + H2O + Oxygen <=> 4-Hydroxyphenylacetaldehyde + Ammonia + Hydrogen peroxide (R02382, EC 1.4.3.21, 1.4.3.4). Catalysed by monoamine oxidase: MAOB (142093029), 142093040; primary-amine oxidase: 142092026, 142092027, 142092032.
- 4-Hydroxyphenylacetaldehyde <=> 4-Hydroxyphenylacetate. 4-Hydroxyphenylacetaldehyde + NAD+ + H2O <=> 4-Hydroxyphenylacetate + NADH + H+ (R02695, EC 1.2.1.5). Catalysed by aldehyde dehydrogenase (NAD(P)+): 142088309, 142088461.
- 3-Fumarylpyruvate => Pyruvate + Fumarate. 3-Fumarylpyruvate + H2O <=> Fumarate + Pyruvate (R01085, EC 3.7.1.5). Catalysed by acylpyruvate hydrolase: FAHD1 (142089267).
- Gentisate aldehyde => 2,5-Dihydroxybenzoate. 2,5-Dihydroxybenzoate + Hydrogen peroxide <=> Gentisate aldehyde + Oxygen + H2O (R02657, EC 1.2.3.1). Catalysed by aldehyde oxidase: AOX1 (142083707).
- 4-Hydroxyphenylacetaldehyde <=> 4-Hydroxyphenylacetate. 4-Hydroxyphenylacetaldehyde + NADP+ + H2O <=> 4-Hydroxyphenylacetate + NADPH + H+ (R02697, EC 1.2.1.5). Catalysed by aldehyde dehydrogenase (NAD(P)+): 142088309, 142088461.
- L-Tyrosine => Dopaquinone. 3,4-Dihydroxy-L-phenylalanine + L-Tyrosine + Oxygen <=> Dopaquinone + 3,4-Dihydroxy-L-phenylalanine + H2O (R02078, EC 1.14.18.1). Catalysed by tyrosinase: TYR.
- 3-(4-Hydroxyphenyl)pyruvate <=> 2-Hydroxy-3-(4-hydroxyphenyl)propenoate (R03342, EC 5.3.2.1). Catalysed by phenylpyruvate tautomerase: 142089968, 142090278.
- Dopamine => 3,4-Dihydroxyphenylacetaldehyde. Dopamine + H2O + Oxygen <=> 3,4-Dihydroxyphenylacetaldehyde + Ammonia + Hydrogen peroxide (R04300, EC 1.4.3.21, 1.4.3.4). Catalysed by monoamine oxidase: MAOB, 142093040; primary-amine oxidase: 142092026, 142092027, 142092032.
- Dopamine => 3-Methoxytyramine. S-Adenosyl-L-methionine + Dopamine <=> S-Adenosyl-L-homocysteine + 3-Methoxytyramine (R04301, EC 2.1.1.6). Catalysed by catechol O-methyltransferase: TOMT, COMT.
- 3-Methoxytyramine => 3-Methoxy-4-hydroxyphenylacetaldehyde. 3-Methoxytyramine + H2O + Oxygen <=> 3-Methoxy-4-hydroxyphenylacetaldehyde + Hydrogen peroxide + Ammonia (R04890, EC 1.4.3.4). Catalysed by monoamine oxidase: MAOB, 142093040.
- 3-Methoxy-4-hydroxyphenylacetaldehyde => Homovanillate. 3-Methoxy-4-hydroxyphenylacetaldehyde + NAD+ + H2O <=> Homovanillate + NADH + H+ (R04888, EC 1.2.1.5). Catalysed by aldehyde dehydrogenase (NAD(P)+): 142088309, 142088461.
- 3-Methoxy-4-hydroxyphenylacetaldehyde => Homovanillate. 3-Methoxy-4-hydroxyphenylacetaldehyde + NADP+ + H2O <=> Homovanillate + NADPH + H+ (R04889, EC 1.2.1.5). Catalysed by aldehyde dehydrogenase (NAD(P)+): 142088309, 142088461.
- L-Noradrenaline => 3,4-Dihydroxymandelaldehyde. L-Noradrenaline + H2O + Oxygen <=> 3,4-Dihydroxymandelaldehyde + Ammonia + Hydrogen peroxide (R02532, EC 1.4.3.4). Catalysed by monoamine oxidase: MAOB, 142093040.
- 3,4-Dihydroxymandelaldehyde <=> 3,4-Dihydroxymandelate. 3,4-Dihydroxymandelaldehyde + NAD+ + H2O <=> 3,4-Dihydroxymandelate + NADH + H+ (R04882, EC 1.2.1.5). Catalysed by aldehyde dehydrogenase (NAD(P)+): 142088309, 142088461.
- 3,4-Dihydroxymandelate <=> 3-Methoxy-4-hydroxymandelate. S-Adenosyl-L-methionine + 3,4-Dihydroxymandelate <=> S-Adenosyl-L-homocysteine + 3-Methoxy-4-hydroxymandelate (R04887, EC 2.1.1.6). Catalysed by catechol O-methyltransferase: TOMT, COMT.
- 3,4-Dihydroxymandelaldehyde <=> 3,4-Dihydroxymandelate. 3,4-Dihydroxymandelaldehyde + NADP+ + H2O <=> 3,4-Dihydroxymandelate + NADPH + H+ (R04883, EC 1.2.1.5). Catalysed by aldehyde dehydrogenase (NAD(P)+): 142088309, 142088461.
- L-Noradrenaline => L-Normetanephrine. S-Adenosyl-L-methionine + L-Noradrenaline <=> S-Adenosyl-L-homocysteine + L-Normetanephrine (R02534, EC 2.1.1.6). Catalysed by catechol O-methyltransferase: TOMT, COMT.
- L-Normetanephrine => 3-Methoxy-4-hydroxyphenylglycolaldehyde. L-Normetanephrine + H2O + Oxygen <=> 3-Methoxy-4-hydroxyphenylglycolaldehyde + Ammonia + Hydrogen peroxide (R04893, EC 1.4.3.4). Catalysed by monoamine oxidase: MAOB, 142093040.
- 3-Methoxy-4-hydroxyphenylglycolaldehyde => 3-Methoxy-4-hydroxymandelate. 3-Methoxy-4-hydroxyphenylglycolaldehyde + NAD+ + H2O <=> 3-Methoxy-4-hydroxymandelate + NADH + H+ (R04891, EC 1.2.1.5). Catalysed by aldehyde dehydrogenase (NAD(P)+): 142088309, 142088461.
- 3-Methoxy-4-hydroxyphenylglycolaldehyde => 3-Methoxy-4-hydroxymandelate. 3-Methoxy-4-hydroxyphenylglycolaldehyde + NADP+ + H2O <=> 3-Methoxy-4-hydroxymandelate + NADPH + H+ (R04892, EC 1.2.1.5). Catalysed by aldehyde dehydrogenase (NAD(P)+): 142088309, 142088461.
- L-Adrenaline => 3,4-Dihydroxymandelaldehyde. L-Adrenaline + H2O + Oxygen <=> 3,4-Dihydroxymandelaldehyde + Methylamine + Hydrogen peroxide (R02919, EC 1.4.3.4). Catalysed by monoamine oxidase: MAOB, 142093040.
- L-Adrenaline => L-Metanephrine. S-Adenosyl-L-methionine + L-Adrenaline <=> S-Adenosyl-L-homocysteine + L-Metanephrine (R02920, EC 2.1.1.6). Catalysed by catechol O-methyltransferase: TOMT, COMT.
- L-Metanephrine => 3-Methoxy-4-hydroxyphenylglycolaldehyde. L-Metanephrine + H2O + Oxygen <=> 3-Methoxy-4-hydroxyphenylglycolaldehyde + Hydrogen peroxide + Methylamine (R04894, EC 1.4.3.4). Catalysed by monoamine oxidase: MAOB, 142093040.
- 3,4-Dihydroxyphenylethyleneglycol <=> 3,4-Dihydroxymandelaldehyde. 3,4-Dihydroxyphenylethyleneglycol + NAD+ <=> 3,4-Dihydroxymandelaldehyde + NADH + H+ (R04880, EC 1.1.1.1). Catalysed by S-(hydroxymethyl)glutathione dehydrogenase / alcohol dehydrogenase: 142082042; alcohol dehydrogenase 1/7: 142082037, 142082039.
- 3,4-Dihydroxyphenylethyleneglycol => 3-Methoxy-4-hydroxyphenylethyleneglycol. S-Adenosyl-L-methionine + 3,4-Dihydroxyphenylethyleneglycol <=> S-Adenosyl-L-homocysteine + 3-Methoxy-4-hydroxyphenylethyleneglycol (R04881, EC 2.1.1.6). Catalysed by catechol O-methyltransferase: TOMT, COMT.

Modules complete in this genome:
- Thyroid hormone biosynthesis, tyrosine => triiodothyronine/thyroxine (M00043)
- Catecholamine biosynthesis, tyrosine => dopamine => noradrenaline => adrenaline (M00042)
- Tyrosine degradation, tyrosine => homogentisate (M00044)
